CD40
Organism: Bos taurus
Protein name: Tumor necrosis factor receptor superfamily member 5

Ligands in cell-cell communication lists:
- C4BPA (C4b-binding protein alpha chain): listed by ConnectomeDB2025; inferred from the human pair; PMID 12818164
- CD40LG (CD40 ligand): listed by ConnectomeDB2025; inferred from the human pair; PMID 1374165, 24189063, 7516405, 7543281
- LGALS9 (Galectin-9): listed by ConnectomeDB2025; inferred from the human pair; PMID 22685601